One subsystem of 1229621.4 (emmamglass/ProbioticsAndWomensHealth), a genome-scale metabolic model of Anaerostipes rhamnosivorans: 8 reactions and 25 genes.
The model file names no subsystems; reactions are grouped by the subsystem or pathway that their identifiers have in BiGG, VMH, KEGG or MetaCyc, so a group may be only a fragment of its pathway.
Gene identifiers with a prefix, such as pcay:FRD00_13355, appear to be sequence matches in KEGG and can belong to other species.

- Selenate + ATP ⇌ PPi + Adenylylselenate in the cytosol. ATP:selenate adenylyltransferase (EC 2.7.7.4), encoded by pcay:FRD00_13355 or cad:Curi_c25190 or brk:CWS35_01960 or dvn:HQ394_03370 or aol:S58_11700 or ctyk:CTK_C12920 or bra:BRADO1063 or pmob:HG718_01310.
- O-Phosphorylhomoserine + Selenocysteine ⇌ Selenocystathionine + Phosphate in the cytosol. O-phosphorylhomoserine phosphate-lyase (adding selenocysteine) (EC 2.5.1.48), encoded by pbj:VN24_07060.
- H2O + Selenocystathionine ⇌ NH3 + Pyruvate + Selenohomocysteine in the cytosol. Selenocystathionine L-homocysteine-lyase (deaminating) (EC 4.4.1.8), encoded by arf:AR1Y2_2174 or fno:Fnod_0217.
- 5-Methyltetrahydropteroyltri-L-glutamate + Selenohomocysteine ⇌ Tetrahydropteroyltri-L-glutamate + Selenomethionine in the cytosol. 5-methyltetrahydropteroyltri-L-glutamate:L-selenohomocysteine Se-methyltransferase (EC 2.1.1.13, 2.1.1.14), encoded by daa:AKL17_2636 or arf:AR1Y2_0928 or eel:EUBELI_01383 or arf:AR1Y2_1244 or arf:AR1Y2_0484.
- Selenomethionine + H2O ⇌ Methaneselenol + NH3 + 2-Oxobutyrate in the cytosol. Selenomethionine methanethiol-lyase (deaminating) (EC 4.4.1.1, 4.4.1.11), encoded by cbi:CLJ_B0032.
- Methylselenic acid + 2 NADPH + 3 H+ ⇌ Methaneselenol + 2 H2O + 2 NADP in the cytosol. methaneselenol:NADP+ oxidoreductase (EC 1.8.1.9), encoded by elm:ELI_0642 or myo:OEM_30790 or psim:KR76_26690 or arf:AR1Y2_0984 or bprs:CK3_07190 or arf:AR1Y2_3166 or mste:MSTE_02679.
- 3 NADPH + 4 H+ + Selenite ⇌ 3 H2O + 3 NADP + Selenide in the cytosol. Hydrogen selenide:NADP+ oxidoreductase (EC 1.8.1.-, 1.8.1.9), encoded by elm:ELI_0642 or myo:OEM_30790 or psim:KR76_26690 or arf:AR1Y2_0984 or bprs:CK3_07190 or arf:AR1Y2_3166 or mste:MSTE_02679.
- H2O + ATP + Selenide ⇌ Selenophosphate + Phosphate + AMP + H+ in the cytosol. Selenide,Water Dikinase (EC 2.7.9.3), encoded by arf:AR1Y2_1068.

Genes: pcay:FRD00_13355, cad:Curi_c25190, brk:CWS35_01960, dvn:HQ394_03370, aol:S58_11700, ctyk:CTK_C12920, bra:BRADO1063, pmob:HG718_01310, pbj:VN24_07060, daa:AKL17_2636, arf:AR1Y2_0928, eel:EUBELI_01383, arf:AR1Y2_1244, arf:AR1Y2_0484, elm:ELI_0642, myo:OEM_30790, psim:KR76_26690, arf:AR1Y2_0984, bprs:CK3_07190, arf:AR1Y2_3166, mste:MSTE_02679, arf:AR1Y2_1068, cbi:CLJ_B0032, arf:AR1Y2_2174, fno:Fnod_0217

Subsystem: Selenocompound metabolism